LPS core biosynthesis in Pseudarcicella hirudinis

Class: Bacterial outer membrane biogenesis. Proteins placed by automatic annotation (unreviewed entries).

Member: lipid IVA 3-deoxy-D-manno-octulosonic acid transferase (EC 2.4.99.12). Genes: SAMN04515674_104340 (A0A1I5S0V3)
  lipid IVA (E. coli) + CMP-3-deoxy-beta-D-manno-octulosonate = alpha-Kdo-(2->6)-lipid IVA (E. coli) + CMP + H(+) [RHEA:28066]
